Protein homeostasis > ubiquitin-proteasome system > ubiquitin-fold protein conjugation > ubiquitin conjugation (ubiquitylation) > polyubiquitination > Ubc13-Uev1 conjugating E2 complex > component Ubc13
Musa acuminata, MapMan bin assignment (PLAZA 5.0)

Identifier: 19.2.2.1.5.1.1
Parent bin: Protein homeostasis > ubiquitin-proteasome system > ubiquitin-fold protein conjugation > ubiquitin conjugation (ubiquitylation) > polyubiquitination > Ubc13-Uev1 conjugating E2 complex

Genes assigned to this bin (4):
Ma06_g36170, Ma05_g08070, Ma05_g08030, Ma11_g22310
